MapMan bin: Cell cycle organisation > mitosis and meiosis > meiotic recombination > meiotic initiation > regulatory protein (DYAD/SWI1)
Species: Miscanthus sinensis
Database: MapMan bin assignment (PLAZA 5.0)
Identifier: 13.3.5.1.2
Parent bin: Cell cycle organisation > mitosis and meiosis > meiotic recombination > meiotic initiation

Genes assigned to this bin (3):
- Misin14G168500
- Misin15G180200
- Misin02G114100
